# Multi-process regulation > Programmed Cell Death (PCD) system > PCD regulatory protein (LSD/LOL)

Organism: Elaeis guineensis
Source: MapMan bin assignment (PLAZA 5.0)

Genes assigned to this bin (2):
- p5.00_sc00023_p0234
- p5.00_sc00208_p0008

Identifier: 27.2.1
Parent bin: Multi-process regulation > Programmed Cell Death (PCD) system
